MapMan bin: Lipid metabolism > glycerolipid biosynthesis > phosphatidylethanolamine > mitochondrial phosphatidylserine decarboxylation pathway > membrane juxtaposition-dependent route > MICOS complex > component Mic10
Species: Durio zibethinus
Database: MapMan bin assignment (PLAZA 5.0)
Identifier: 5.2.4.3.2.1.2
Parent bin: Lipid metabolism > glycerolipid biosynthesis > phosphatidylethanolamine > mitochondrial phosphatidylserine decarboxylation pathway > membrane juxtaposition-dependent route > MICOS complex

Genes assigned to this bin (1):
- Duzib116G0804
